Organism: Bifidobacterium aerophilum. Proteins placed by automatic annotation (unreviewed entries).

Member: glucose-1-phosphate adenylyltransferase (EC 2.7.7.27). Genes: glgC (GFD25_04725, A0A6N9Z3T0)
  alpha-D-glucose 1-phosphate + ATP + H(+) = ADP-alpha-D-glucose + diphosphate [RHEA:12120]
Other members. Genes: glgB (GFD25_05085, A0A6N9Z460)

Pathway: glycogen biosynthesis (glycan biosynthesis) in Bifidobacterium aerophilum.
